EMBL GEMs Wenxinia marina DSM 24838: Pyrimidine catabolism
Organism: Wenxinia marina DSM 24838
3 reactions and 2 genes.
The model file names no subsystems; reactions are grouped by the subsystem or pathway that their identifiers have in BiGG, VMH, KEGG or MetaCyc, so a group may be only a fragment of its pathway.

1. Dihydropyrimidinase (5,6-dihydrouracil) (DHPM1), EC 3.5.2.2
   5,6-dihydrouracil + H2O -> H+ + N-Carbamoyl-beta-alanine  (cytosol)

2. B-ureidopropionase (UPPN), EC 3.5.1.6
   2 H+ + H2O + N-Carbamoyl-beta-alanine -> Beta-Alanine + CO2 + Ammonium  (cytosol)
   Genes: WP_018301659.1

3. Dihydrouracil dehydrogenase (NADP) (DURAD), EC 1.3.1.2
   5,6-dihydrouracil + NADP+ <-> H+ + NADPH + Uracil  (cytosol)
   Genes: WP_018302760.1

Genes: WP_018302760.1, WP_018301659.1